Ether lipid metabolism - Anolis sagrei ordinatus (Brown anole)
KEGG pathway asao00565
Organism: Anolis sagrei ordinatus (Brown anole) (Eukaryotes > Animals > Reptiles > Squamata)
Derived from the reference map by orthology, which does not show that the pathway is active here.
Class: Metabolism > Lipid metabolism

## Sulfoglycolipids biosynthesis, ceramide/1-alkyl-2-acylglycerol => sulfatide/seminolipid (module M00067, complete in this genome)
1) N-Acylsphingosine => Galactosylceramide. UDP-alpha-D-galactose + N-Acylsphingosine <=> UDP + Galactosylceramide (R01500, EC 2.4.1.47). Catalysed by ceramide galactosyltransferase: UGT8 (132776900).
2) Galactosylceramide => Sulfatide. 3'-Phosphoadenylyl sulfate + Galactosylceramide <=> Adenosine 3',5'-bisphosphate + Sulfatide (R04017, EC 2.8.2.11). Catalysed by galactosylceramide sulfotransferase: 132766551, 132781230, 132781492.
3) New starting compound: 1-Alkyl-2-acylglycerol => Galactosyl-1-alkyl-2-acylglycerol. 1-Alkyl-2-acylglycerol + UDP-alpha-D-galactose <=> Galactosyl-1-alkyl-2-acylglycerol + UDP (R10804, EC 2.4.1.47). Catalysed by ceramide galactosyltransferase: UGT8.
4) Galactosyl-1-alkyl-2-acylglycerol => Seminolipid. 3'-Phosphoadenylyl sulfate + Galactosyl-1-alkyl-2-acylglycerol <=> Adenosine 3',5'-bisphosphate + Seminolipid (R10805, EC 2.8.2.11). Catalysed by galactosylceramide sulfotransferase: 132766551, 132781230, 132781492.

## Further reactions
* 1-(1-Alkenyl)-sn-glycero-3-phosphocholine => sn-Glycero-3-phosphocholine. 1-(1-Alkenyl)-sn-glycero-3-phosphocholine + H2O <=> Aldehyde + sn-Glycero-3-phosphocholine (R02745, EC 3.3.2.2). Catalysed by alkenylglycerophosphocholine hydrolase: TMEM86A (132770830), 132779380, 132779495, 132779496.
* sn-Glycero-3-phosphoethanolamine => 1-(1-Alkenyl)-sn-glycero-3-phosphoethanolamine. 1-(1-Alkenyl)-sn-glycero-3-phosphoethanolamine + H2O <=> Aldehyde + sn-Glycero-3-phosphoethanolamine (R03415, EC 3.3.2.2). Catalysed by alkenylglycerophosphocholine hydrolase: TMEM86A, 132779380, 132779495, 132779496.
* 1-(1-Alkenyl)-sn-glycero-3-phosphoethanolamine => O-1-Alk-1-enyl-2-acyl-sn-glycero-3-phosphoethanolamine. Acyl-CoA + 1-(1-Alkenyl)-sn-glycero-3-phosphoethanolamine <=> CoA + O-1-Alk-1-enyl-2-acyl-sn-glycero-3-phosphoethanolamine (R04413, EC 2.3.1.121). Catalysed by lysophospholipid acyltransferase: LPCAT4 (132777708).
* O-1-Alk-1-enyl-2-acyl-sn-glycero-3-phosphoethanolamine => 1-(1-Alkenyl)-sn-glycero-3-phosphoethanolamine. O-1-Alk-1-enyl-2-acyl-sn-glycero-3-phosphoethanolamine + H2O <=> 1-(1-Alkenyl)-sn-glycero-3-phosphoethanolamine + Carboxylate (R07379, EC 3.1.1.4). Catalysed by secretory phospholipase A2: PROCA1 (132763810), 132764672, 132764938, 132764965, PLA2G12B (132771146), 132772064, 132773445, 132776924, 132776926, PLA2G3 (132781245), PLA2G1B (132781260), PLA2G10 (132781557), 132783315; phospholipase B1, membrane-associated: PLB1 (132761338); cytosolic phospholipase A2: PLA2G4B (132766450), 132766461, 132766485, 132766515, 132766526, 132770722, 132771363, PLA2G4A (132774420), 132778046, 132778047, 132778048, 132779609; HRAS-like suppressor 3: 132764394, 132764395, 132764519, 132778624.
* 1-(1-Alkenyl)-sn-glycero-3-phosphoethanolamine => 1-(1-Alkenyl)-sn-glycerol. 1-(1-Alkenyl)-sn-glycero-3-phosphoethanolamine + H2O <=> 1-(1-Alkenyl)-sn-glycerol + Ethanolamine phosphate (R07380, EC 3.1.4.-). Catalysed by ectonucleotide pyrophosphatase/phosphodiesterase family member 6: ENPP6 (132776704).
* 1-(1-Alkenyl)-sn-glycero-3-phosphoethanolamine => 1-(1-Alkenyl)-sn-glycero-3-phosphate. 1-(1-Alkenyl)-sn-glycero-3-phosphoethanolamine + H2O <=> 1-(1-Alkenyl)-sn-glycero-3-phosphate + Ethanolamine (R07388, EC 3.1.4.39). Catalysed by ectonucleotide pyrophosphatase/phosphodiesterase family member 2: ENPP2 (132775078); lysophospholipase D: 132763809, GDPD3 (132777816).
* O-1-Alk-1-enyl-2-acyl-sn-glycero-3-phosphoethanolamine <=> 1-Alkenyl-2-acylglycerol. O-1-Alk-1-enyl-2-acyl-sn-glycero-3-phosphoethanolamine + CMP <=> 1-Alkenyl-2-acylglycerol + CDP-ethanolamine (R07384, EC 2.7.8.1). Catalysed by ethanolaminephosphotransferase: SELENOI (132761717), 132774803; choline/ethanolamine phosphotransferase: CEPT1 (132773303).
* O-1-Alk-1-enyl-2-acyl-sn-glycero-3-phosphoethanolamine => 2-Acyl-1-(1-alkenyl)-sn-glycero-3-phosphate. O-1-Alk-1-enyl-2-acyl-sn-glycero-3-phosphoethanolamine + H2O <=> 2-Acyl-1-(1-alkenyl)-sn-glycero-3-phosphate + Ethanolamine (R07385, EC 3.1.4.4). Catalysed by phospholipase D1/2: 132769806, 132769807, PLD2 (132777471); phospholipase D3/4: PLD4 (132761657), PLD3 (132780131).
* 1-Alkyl-2-acetyl-sn-glycerol => 2-Acetyl-1-alkyl-sn-glycero-3-phosphocholine. CDP-choline + 1-Alkyl-2-acetyl-sn-glycerol <=> CMP + 2-Acetyl-1-alkyl-sn-glycero-3-phosphocholine (R04321, EC 2.7.8.2). Catalysed by diacylglycerol cholinephosphotransferase: CHPT1 (132775844), 132779658; choline/ethanolamine phosphotransferase: CEPT1.
* 2-Acetyl-1-alkyl-sn-glycero-3-phosphocholine => 1-Organyl-2-lyso-sn-glycero-3-phosphocholine. 2-Acetyl-1-alkyl-sn-glycero-3-phosphocholine + H2O <=> 1-Organyl-2-lyso-sn-glycero-3-phosphocholine + Acetate (R04452, EC 3.1.1.47). Catalysed by platelet-activating factor acetylhydrolase: PAFAH2 (132780718), PLA2G7 (132781221); platelet-activating factor acetylhydrolase IB subunit alpha: PAFAH1B1 (132763473); platelet-activating factor acetylhydrolase IB subunit beta/gamma: 132765069, PAFAH1B3 (132769688), 132775358, PAFAH1B2 (132782351).
* 1-Organyl-2-lyso-sn-glycero-3-phosphocholine => 2-Acetyl-1-alkyl-sn-glycero-3-phosphocholine. Acetyl-CoA + 1-Organyl-2-lyso-sn-glycero-3-phosphocholine <=> CoA + 2-Acetyl-1-alkyl-sn-glycero-3-phosphocholine (R03437, EC 2.3.1.67). Catalysed by lysophosphatidylcholine acyltransferase / lyso-PAF acetyltransferase: LPCAT1 (132774472), LPCAT2 (132783121); lysophospholipid acyltransferase: LPCAT4.
* 1-Organyl-2-lyso-sn-glycero-3-phosphocholine => 1-Radyl-2-acyl-sn-glycero-3-phosphocholine. Acyl-CoA + 1-Organyl-2-lyso-sn-glycero-3-phosphocholine <=> CoA + 1-Radyl-2-acyl-sn-glycero-3-phosphocholine (R03438, EC 2.3.1.23). Catalysed by lysophosphatidylcholine acyltransferase / lyso-PAF acetyltransferase: LPCAT1, LPCAT2.
* 1-Radyl-2-acyl-sn-glycero-3-phosphocholine => 1-Organyl-2-lyso-sn-glycero-3-phosphocholine. 1-Radyl-2-acyl-sn-glycero-3-phosphocholine + H2O <=> 1-Organyl-2-lyso-sn-glycero-3-phosphocholine + Carboxylate (R07387, EC 3.1.1.4). Catalysed by secretory phospholipase A2: PROCA1, 132764672, 132764938, 132764965, PLA2G12B, 132772064, 132773445, 132776924, 132776926, PLA2G3, PLA2G1B, PLA2G10, 132783315; phospholipase B1, membrane-associated: PLB1; cytosolic phospholipase A2: PLA2G4B, 132766461, 132766485, 132766515, 132766526, 132770722, 132771363, PLA2G4A, 132778046, 132778047, 132778048, 132779609; HRAS-like suppressor 3: 132764394, 132764395, 132764519, 132778624.
* 2-Acyl-1-alkyl-sn-glycero-3-phosphate => 1-Alkyl-2-acylglycerol. 2-Acyl-1-alkyl-sn-glycero-3-phosphate + H2O <=> 1-Alkyl-2-acylglycerol + Orthophosphate (R04162, EC 3.1.3.4). Catalysed by phospholipid phosphatase: PLPP1 (132766993), 132768073, PLPP3 (132773973), PLPP2 (132781071).
* 1-Alkyl-2-acylglycerol => 1-Alkyl-2-acylglycerophosphoethanolamine. CDP-ethanolamine + 1-Alkyl-2-acylglycerol <=> CMP + 1-Alkyl-2-acylglycerophosphoethanolamine (R06364, EC 2.7.8.1). Catalysed by ethanolaminephosphotransferase: SELENOI, 132774803; choline/ethanolamine phosphotransferase: CEPT1.
* 1-Alkyl-2-acylglycerophosphoethanolamine => O-1-Alk-1-enyl-2-acyl-sn-glycero-3-phosphoethanolamine. 1-Alkyl-2-acylglycerophosphoethanolamine + 2 Ferrocytochrome b5 + Oxygen + 2 H+ <=> O-1-Alk-1-enyl-2-acyl-sn-glycero-3-phosphoethanolamine + 2 Ferricytochrome b5 + 2 H2O (R04571, EC 1.14.19.77). Catalysed by plasmanylethanolamine desaturase: 132773140.
* 1-Alkyl-2-acylglycerol => 1-Radyl-2-acyl-sn-glycero-3-phosphocholine. 1-Alkyl-2-acylglycerol + CDP-choline <=> 1-Radyl-2-acyl-sn-glycero-3-phosphocholine + CMP (R07389, EC 2.7.8.2). Catalysed by diacylglycerol cholinephosphotransferase: CHPT1, 132779658; choline/ethanolamine phosphotransferase: CEPT1.
* Acylglycerone phosphate => O-Alkylglycerone phosphate. Acylglycerone phosphate + Long-chain alcohol <=> O-Alkylglycerone phosphate + Long-chain acid anion (R04311, EC 2.5.1.26). Catalysed by alkyldihydroxyacetonephosphate synthase: AGPS (132777259).

## Modules complete in this genome
* Sulfoglycolipids biosynthesis, ceramide/1-alkyl-2-acylglycerol => sulfatide/seminolipid (M00067)
